Organism: Triticum turgidum
Source: MapMan bin assignment (PLAZA 5.0)

Subunit U2AF1/U2AF35 (6):
TRITD1Av1G210990, TRITD1Bv1G213330, TRITD3Av1G165780, TRITD3Bv1G141970, TRITD5Av1G160370, TRITD5Bv1G152210

Large subunit U2AF2/U2AF65 (6):
TRITD4Bv1G071120, TRITD5Bv1G189220, TRITD4Av1G135300, TRITD5Av1G195870, TRITD4Av1G120940, TRITD4Bv1G064530

MapMan bin: RNA processing > pre-mRNA splicing > U2-type-intron-specific major spliceosome > U2 small nuclear ribonucleoprotein particle (snRNP) > U2AF pre-RNA splicing auxiliary factor heterodimer
Identifier: 16.2.1.2.11
Parent bin: RNA processing > pre-mRNA splicing > U2-type-intron-specific major spliceosome > U2 small nuclear ribonucleoprotein particle (snRNP)
Child terms with annotated genes: RNA processing > pre-mRNA splicing > U2-type-intron-specific major spliceosome > U2 small nuclear ribonucleoprotein particle (snRNP) > U2AF pre-RNA splicing auxiliary factor heterodimer > small subunit U2AF1/U2AF35 (6); RNA processing > pre-mRNA splicing > U2-type-intron-specific major spliceosome > U2 small nuclear ribonucleoprotein particle (snRNP) > U2AF pre-RNA splicing auxiliary factor heterodimer > large subunit U2AF2/U2AF65 (6)
